Organism: Hordeum vulgare
Source: MapMan bin assignment (PLAZA 5.0)

Subcomplex (7):
Horvu_MOREX_3H01G581700 Horvu_MOREX_3H01G671400 Horvu_MOREX_4H01G543500 Horvu_MOREX_5H01G301400 Horvu_MOREX_5H01G325600 Horvu_MOREX_6H01G094500 Horvu_MOREX_6H01G504900

MRNA adaptor activities (7):
Horvu_MOREX_2H01G071800, Horvu_MOREX_2H01G349500, Horvu_MOREX_4H01G161400, Horvu_MOREX_4H01G324500, Horvu_MOREX_5H01G271500, Horvu_MOREX_6H01G433900, Horvu_MOREX_7H01G239000

Helicase (2):
Horvu_MOREX_1H01G617600, Horvu_MOREX_3H01G285200

UAP56-associated mRNA factor (1):
Horvu_MOREX_4H01G316500

Regulatory mRNA factor (2):
Horvu_MOREX_2H01G602100, Horvu_MOREX_3H01G196000

Regulatory mRNA factor (3):
Horvu_MOREX_1H01G173400, Horvu_MOREX_6H01G606400, Horvu_MOREX_2H01G756200

MapMan bin: RNA processing > messenger ribonucleoparticle (mRNP) export > TREX/THO mRNP trafficking complex
Identifier: 16.10.1
Parent bin: RNA processing > messenger ribonucleoparticle (mRNP) export
Child terms with annotated genes: RNA processing > messenger ribonucleoparticle (mRNP) export > TREX/THO mRNP trafficking complex > THO subcomplex (7); RNA processing > messenger ribonucleoparticle (mRNP) export > TREX/THO mRNP trafficking complex > mRNA export adaptor activities (7); RNA processing > messenger ribonucleoparticle (mRNP) export > TREX/THO mRNP trafficking complex > helicase (UAP56) (2); RNA processing > messenger ribonucleoparticle (mRNP) export > TREX/THO mRNP trafficking complex > UAP56-associated mRNA export factor (MOS11) (1); RNA processing > messenger ribonucleoparticle (mRNP) export > TREX/THO mRNP trafficking complex > regulatory mRNA export factor (SDE5) (2); RNA processing > messenger ribonucleoparticle (mRNP) export > TREX/THO mRNP trafficking complex > regulatory mRNA export factor (ZC11A) (3)
